Cell cycle organisation > mitosis and meiosis
Actinidia chinensis, MapMan bin assignment (PLAZA 5.0)

Identifier: 13.3
Parent bin: Cell cycle organisation
Child terms with annotated genes: Cell cycle organisation > mitosis and meiosis > chromatin condensation (13); Cell cycle organisation > mitosis and meiosis > chromosome segregation (29); Cell cycle organisation > mitosis and meiosis > metaphase to anaphase transition (24); Cell cycle organisation > mitosis and meiosis > sister chromatid separation (51); Cell cycle organisation > mitosis and meiosis > meiotic recombination (85)

Cell cycle organisation > mitosis and meiosis > chromatin condensation (13):
Actinidia00013 Actinidia03601 Actinidia06098 Actinidia06487 Actinidia10811 Actinidia10812 Actinidia13388 Actinidia14280 Actinidia14294 Actinidia17204 Actinidia20692 Actinidia36435 Actinidia38152

Cell cycle organisation > mitosis and meiosis > chromosome segregation (29):
Actinidia30401 Actinidia15826 Actinidia28499 Actinidia08983 Actinidia01477 Actinidia15827 Actinidia05002 Actinidia00204 Actinidia11095 Actinidia30399 Actinidia33369 Actinidia11253 Actinidia39059 Actinidia09418 Actinidia29078 Actinidia19118 Actinidia37154 Actinidia08329 Actinidia12274 Actinidia33576 Actinidia40278 Actinidia00016 Actinidia27067 Actinidia20228 Actinidia05484
Actinidia36923 Actinidia01793 Actinidia11558 Actinidia26775

Cell cycle organisation > mitosis and meiosis > metaphase to anaphase transition (24):
- Actinidia38846
- Actinidia05765
- Actinidia27415
- Actinidia23983
- Actinidia09377
- Actinidia13626
- Actinidia32511
- Actinidia40241
- Actinidia34298
- Actinidia34963
- Actinidia02938
- Actinidia20299
- Actinidia12584
- Actinidia18698
- Actinidia06933
- Actinidia16354
- Actinidia05235
- Actinidia01661
- Actinidia30928
- Actinidia38570
- Actinidia17255
- Actinidia19078
- Actinidia33215
- Actinidia13945

Cell cycle organisation > mitosis and meiosis > sister chromatid separation (51):
Actinidia34511, Actinidia23100, Actinidia01447, Actinidia30466, Actinidia22465, Actinidia24288, Actinidia04001, Actinidia34365, Actinidia01988, Actinidia23072, Actinidia03891, Actinidia31498, Actinidia00150, Actinidia29443, Actinidia22299, Actinidia00966, Actinidia11663, Actinidia08092, Actinidia03695, Actinidia00221, Actinidia37902, Actinidia02613, Actinidia00705, Actinidia34705, Actinidia18244,
Actinidia20430, Actinidia05612, Actinidia07299, Actinidia31346, Actinidia02284, Actinidia06352, Actinidia06732, Actinidia30892, Actinidia23101, Actinidia32326, Actinidia00665, Actinidia30679, Actinidia37976, Actinidia29714, Actinidia18545, Actinidia39057, Actinidia06046, Actinidia13191, Actinidia38881, Actinidia29793, Actinidia31110, Actinidia34797, Actinidia35167, Actinidia12310, Actinidia18852,
Actinidia23986

Cell cycle organisation > mitosis and meiosis > meiotic recombination (85):
Actinidia01266, Actinidia01700, Actinidia01701, Actinidia02146, Actinidia03526, Actinidia03618, Actinidia04620, Actinidia04690, Actinidia04798, Actinidia04822, Actinidia05630, Actinidia06272, Actinidia06806, Actinidia08073, Actinidia08143, Actinidia08720, Actinidia08840, Actinidia10321, Actinidia10322, Actinidia11455, Actinidia11457, Actinidia12247, Actinidia12604, Actinidia12702, Actinidia12854,
Actinidia13593, Actinidia13837, Actinidia14753, Actinidia14871, Actinidia16130, Actinidia16638, Actinidia17192, Actinidia17316, Actinidia18150, Actinidia18303, Actinidia18334, Actinidia20029, Actinidia20679, Actinidia20964, Actinidia21335, Actinidia22879, Actinidia22894, Actinidia23342, Actinidia23343, Actinidia23561, Actinidia24887, Actinidia24983, Actinidia25080, Actinidia25556, Actinidia25873,
Actinidia27185, Actinidia27800, Actinidia28344, Actinidia28996, Actinidia30650, Actinidia30770, Actinidia30771, Actinidia31268, Actinidia31366, Actinidia31890, Actinidia32616, Actinidia32773, Actinidia32860, Actinidia32867, Actinidia33395, Actinidia33396, Actinidia33418, Actinidia33446, Actinidia34104, Actinidia34112, Actinidia34682, Actinidia34750, Actinidia35283, Actinidia35358, Actinidia35397,
Actinidia35761, Actinidia36198, Actinidia36754, Actinidia38632, Actinidia38636, Actinidia38940, Actinidia39024, Actinidia39420, Actinidia39675, Actinidia39754
